Pathway: Peroxisome - Bacteroides caecimuris
KEGG pathway bcae04146
Organism: Bacteroides caecimuris (Prokaryotes > Bacteria > Bacteroidota > Bacteroides)
Genes are placed on KEGG's reference pathway by orthology. The organism may not use every step.
Only part of this genome's gene assignments is listed here.
Class: Cellular Processes > Transport and catabolism

Genes:
  A4V03_13485: NADP-dependent isocitrate dehydrogenase [K00031; EC 1.1.1.42]
  A4V03_07005: long-chain fatty acid--CoA ligase [K01897; EC 6.2.1.3]
  A4V03_09300: long-chain fatty acid--CoA ligase [K01897; EC 6.2.1.3]
  A4V03_13865: long-chain fatty acid--CoA ligase [K01897; EC 6.2.1.3]
  A4V03_20010: long-chain fatty acid--CoA ligase [K01897; EC 6.2.1.3]
  A4V03_11575: NADH pyrophosphatase [K03426; EC 3.6.1.22]
  A4V03_09480: superoxide dismutase [K04564; EC 1.15.1.1]
